L-serine biosynthesis in Magnetospirillum gryphiswaldense MSR-1

Class: Amino-acid biosynthesis. Proteins placed by automatic annotation (unreviewed entries).

Sub-pathway: L-serine from 3-phospho-D-glycerate
Step 1 of 3: phosphoglycerate dehydrogenase (EC 1.1.1.95); 2-oxoglutarate reductase (EC 1.1.1.399). Genes: serA (MGMSRv2__1692, V6F0J1)
  (2R)-3-phosphoglycerate + NAD(+) = 3-phosphooxypyruvate + NADH + H(+) [RHEA:12641]
  (R)-2-hydroxyglutarate + NAD(+) = 2-oxoglutarate + NADH + H(+) [RHEA:49612]
Step 2 of 3: phosphoserine transaminase (EC 2.6.1.52). Genes: serC (MGMSRv2__1693, V6F353)
  O-phospho-L-serine + 2-oxoglutarate = 3-phosphooxypyruvate + L-glutamate [RHEA:14329]
Step 3 of 3: phosphoserine phosphatase (EC 3.1.3.3). Genes: serB (MGMSRv2__0445, V6EWK9)
  O-phospho-D-serine + H2O = D-serine + phosphate [RHEA:24873]
  O-phospho-L-serine + H2O = L-serine + phosphate [RHEA:21208]
